Organism: Ceratophyllum demersum
Source: MapMan bin assignment (PLAZA 5.0)

Component (1):
CDE04G3548

MapMan bin: Cell cycle organisation > DNA replication > initiation > MCM8-9 auxiliary complex
Identifier: 13.2.2.2
Parent bin: Cell cycle organisation > DNA replication > initiation
Child terms with annotated genes: Cell cycle organisation > DNA replication > initiation > MCM8-9 auxiliary complex > component MCM8 (1)
